Organism: Microvirga mediterraneensis. Proteins placed by automatic annotation (unreviewed entries).

Sub-pathway: 7,8-dihydrofolate from 2-amino-4-hydroxy-6-hydroxymethyl-7,8-dihydropteridine diphosphate and 4-aminobenzoate
Step 2 of 2: tetrahydrofolate synthase (EC 6.3.2.17). Genes: H0S73_04665 (A0A838BJT1)
  (6S)-5,6,7,8-tetrahydrofolyl-(gamma-L-Glu)(n) + L-glutamate + ATP = (6S)-5,6,7,8-tetrahydrofolyl-(gamma-L-Glu)(n+1) + ADP + phosphate + H(+) [RHEA:10580]

Sub-pathway: 5,6,7,8-tetrahydrofolate from 7,8-dihydrofolate
Step 1 of 1: dihydrofolate reductase (EC 1.5.1.3). Genes: H0S73_09595 (A0A838BLN6)
  (6S)-5,6,7,8-tetrahydrofolate + NADP(+) = 7,8-dihydrofolate + NADPH + H(+) [RHEA:15009]

Pathway: tetrahydrofolate biosynthesis (cofactor biosynthesis) in Microvirga mediterraneensis.
